Pathway: Pentose and glucuronate interconversions - Roseinatronobacter bogoriensis subsp. barguzinensis
KEGG pathway rbg00040
Organism: Roseinatronobacter bogoriensis subsp. barguzinensis (Prokaryotes > Bacteria > Alphaproteobacteria > Roseinatronobacter)
Genes are placed on KEGG's reference pathway by orthology. The organism may not use every step.
Class: Metabolism > Carbohydrate metabolism

## Reactions
* UDP-glucose <=> UDP-glucuronate. UDP-glucose + H2O + 2 NAD+ <=> UDP-glucuronate + 2 NADH + 2 H+ (R00286, EC 1.1.1.22). Catalysed by UDPglucose 6-dehydrogenase: BG454_15020.
* D-Xylulose <=> D-Xylulose 5-phosphate. ATP + D-Xylulose <=> ADP + D-Xylulose 5-phosphate (R01639, EC 2.7.1.17). Catalysed by xylulokinase: xylB (BG454_03295).
* D-Glucose 1-phosphate => UDP-glucose. UTP + D-Glucose 1-phosphate <=> Diphosphate + UDP-glucose (R00289, EC 2.7.7.9). Catalysed by UTP--glucose-1-phosphate uridylyltransferase: galU (BG454_08625), galU (BG454_18220), galU (BG454_10640), BG454_15880.
* 2,5-Dioxopentanoate => 2-Oxoglutarate. 2,5-Dioxopentanoate + NAD+ + H2O <=> 2-Oxoglutarate + NADH + H+ (R11768, EC 1.2.1.-). Catalysed by alpha-ketoglutaric semialdehyde dehydrogenase: BG454_07275.
* D-Xylose <=> D-Xylulose (R01432, EC 5.3.1.5). Catalysed by xylose isomerase: xylA (BG454_03290).
* D-Xylulose <=> D-Lyxose (R01898, EC 5.3.1.15). Catalysed by D-lyxose ketol-isomerase: BG454_01610.
* D-Ribulose 5-phosphate <=> D-Xylulose 5-phosphate (R01529, EC 5.1.3.1). Catalysed by ribulose-phosphate 3-epimerase: rpe (BG454_11425).
